N-acetylmuramate degradation in Alistipes timonensis JC136

Class: Amino-sugar metabolism. Proteins placed by automatic annotation (unreviewed entries).

Member: N-acetylmuramic acid 6-phosphate etherase (EC 4.2.1.126). Genes: murQ (SAMN05444145_102263, A0A1H3ZM89)
  N-acetyl-D-muramate 6-phosphate + H2O = N-acetyl-D-glucosamine 6-phosphate + (R)-lactate [RHEA:26410]
